UMP biosynthesis via de novo pathway in Paraclostridium bifermentans

Class: Pyrimidine metabolism. Proteins placed by automatic annotation (unreviewed entries).

Sub-pathway: (S)-dihydroorotate from bicarbonate
Step 1 of 3: carbamoyl-phosphate synthase (glutamine-hydrolyzing) (EC 6.3.5.5); glutaminase (EC 3.5.1.2). Genes: carA (D4A35_09180, A0A5P3XFI7)
  hydrogencarbonate + L-glutamine + 2 ATP + H2O = carbamoyl phosphate + L-glutamate + 2 ADP + phosphate + 2 H(+) [RHEA:18633]
  L-glutamine + H2O = L-glutamate + NH4(+) [RHEA:15889]
Step 1 of 3: carbamoyl-phosphate synthase (glutamine-hydrolyzing) (EC 6.3.5.5); carbamoyl-phosphate synthase (ammonia) (EC 6.3.4.16). Genes: carB (D4A35_09175, A0A5P3XFH9)
  hydrogencarbonate + L-glutamine + 2 ATP + H2O = carbamoyl phosphate + L-glutamate + 2 ADP + phosphate + 2 H(+) [RHEA:18633]
  hydrogencarbonate + NH4(+) + 2 ATP = carbamoyl phosphate + 2 ADP + phosphate + 2 H(+) [RHEA:18029]
Step 2 of 3: aspartate carbamoyltransferase (EC 2.1.3.2). Genes: pyrB (D4A35_11345, A0A1X2JEZ8)
  carbamoyl phosphate + L-aspartate = N-carbamoyl-L-aspartate + phosphate + H(+) [RHEA:20013]

Sub-pathway: orotate from (S)-dihydroorotate (NAD(+) route)
Step 1 of 1: dihydroorotate dehydrogenase (NAD(+)) (EC 1.3.1.14). Genes: pyrD (D4A35_11360, A0A5P3XGW2)
  (S)-dihydroorotate + NAD(+) = orotate + NADH + H(+) [RHEA:13513]
  (S)-dihydroorotate + A = orotate + AH2 [RHEA:18073]

Sub-pathway: UMP from orotate
Step 1 of 2: orotate phosphoribosyltransferase (EC 2.4.2.10). Genes: pyrE (D4A35_11365, A0A1X2JF09)
  orotidine 5'-phosphate + diphosphate = orotate + 5-phospho-alpha-D-ribose 1-diphosphate [RHEA:10380]
Step 2 of 2: orotidine-5'-phosphate decarboxylase (EC 4.1.1.23). Genes: pyrF (D4A35_09185, A0A5P3XFI0)
  orotidine 5'-phosphate + H(+) = UMP + CO2 [RHEA:11596]
